Arginine and proline metabolism - Cylindrospermum stagnale
KEGG pathway csg00330
Organism: Cylindrospermum stagnale (Prokaryotes > Bacteria > Cyanobacteriota > Cylindrospermum)
Projected from a reference pathway through KEGG orthologs, so not all of it need apply to this organism.
Class: Metabolism > Amino acid metabolism

## Polyamine biosynthesis, arginine => agmatine => putrescine => spermidine (module M00133, complete in this genome)
1. L-Arginine => Agmatine. L-Arginine <=> Agmatine + CO2 (R00566, EC 4.1.1.19). Catalysed by arginine decarboxylase: Cylst_3835.
2. Agmatine => Putrescine. Agmatine + H2O <=> Putrescine + Urea (R01157, EC 3.5.3.11). Catalysed by agmatinase: Cylst_1575.
3. New starting compound: S-Adenosyl-L-methionine => S-Adenosylmethioninamine. S-Adenosyl-L-methionine + H+ <=> S-Adenosylmethioninamine + CO2 (R00178, EC 4.1.1.50). Catalysed by S-adenosylmethionine decarboxylase: Cylst_0954.
4. S-Adenosylmethioninamine + Putrescine => Spermidine. S-Adenosylmethioninamine + Putrescine <=> 5'-Methylthioadenosine + Spermidine (R01920, EC 2.5.1.16). Catalysed by spermidine synthase: Cylst_0951.

## Proline biosynthesis, glutamate => proline (module M00015, complete in this genome)
1. L-Glutamate => L-Glutamyl 5-phosphate. ATP + L-Glutamate <=> ADP + L-Glutamyl 5-phosphate (R00239, EC 2.7.2.11). Catalysed by glutamate 5-kinase: Cylst_6087.
2. L-Glutamyl 5-phosphate => L-Glutamate 5-semialdehyde. L-Glutamate 5-semialdehyde + Orthophosphate + NADP+ <=> L-Glutamyl 5-phosphate + NADPH + H+ (R03313, EC 1.2.1.41). Catalysed by glutamate-5-semialdehyde dehydrogenase: Cylst_2671, Cylst_5777.
3. L-Glutamate 5-semialdehyde <=> (S)-1-Pyrroline-5-carboxylate. L-Glutamate 5-semialdehyde <=> (S)-1-Pyrroline-5-carboxylate + H2O (R03314). Non-enzymatic.
4. (S)-1-Pyrroline-5-carboxylate <=> L-Proline. L-Proline + NADP+ <=> (S)-1-Pyrroline-5-carboxylate + NADPH + H+ (R01251, EC 1.5.1.2). Catalysed by pyrroline-5-carboxylate reductase: Cylst_1227.

## Proline degradation, proline => glutamate (module M00970, complete in this genome)
1. L-Proline => (S)-1-Pyrroline-5-carboxylate. L-Proline + Quinone <=> (S)-1-Pyrroline-5-carboxylate + Hydroquinone (R01253, EC 1.5.5.2). Catalysed by RHH-type transcriptional regulator, proline utilization regulon repressor / proline dehydrogenase / delta 1-pyrroline-5-carboxylate dehydrogenase: Cylst_0893.
2. (S)-1-Pyrroline-5-carboxylate <=> L-Glutamate 5-semialdehyde. L-Glutamate 5-semialdehyde <=> (S)-1-Pyrroline-5-carboxylate + H2O (R03314). Non-enzymatic.
3. L-Glutamate 5-semialdehyde => L-Glutamate. L-Glutamate 5-semialdehyde + NADP+ + H2O <=> L-Glutamate + NADPH + H+ (R13148, EC 1.2.1.88). Catalysed by RHH-type transcriptional regulator, proline utilization regulon repressor / proline dehydrogenase / delta 1-pyrroline-5-carboxylate dehydrogenase: Cylst_0893.

## Further reactions
- N4-Acetylaminobutanal => 4-Acetamidobutanoate. N4-Acetylaminobutanal + NAD+ + H2O <=> 4-Acetamidobutanoate + NADH + H+ (R05050, EC 1.2.1.3). Catalysed by aldehyde dehydrogenase (NAD+): Cylst_0242, Cylst_5773.
- (S)-1-Pyrroline-5-carboxylate <=> L-Proline. L-Proline + NAD+ <=> (S)-1-Pyrroline-5-carboxylate + NADH + H+ (R01248, EC 1.5.1.2). Catalysed by pyrroline-5-carboxylate reductase: Cylst_1227.
- L-Arginine => L-Ornithine. L-Arginine + 2 H2O <=> L-Ornithine + CO2 + 2 Ammonia (R13308, EC 3.5.3.27). Catalysed by arginine dihydrolase / ornithine cyclodeaminase: Cylst_2757.
- 4-Aminobutyraldehyde => 4-Aminobutanoate. 4-Aminobutyraldehyde + NADP+ + H2O <=> 4-Aminobutanoate + NADPH + H+ (R01986, EC 1.2.1.3). Catalysed by aldehyde dehydrogenase (NAD+): Cylst_0242, Cylst_5773.
- 4-Aminobutyraldehyde => 4-Aminobutanoate. 4-Aminobutyraldehyde + NAD+ + H2O <=> 4-Aminobutanoate + NADH + H+ (R02549, EC 1.2.1.3). Catalysed by aldehyde dehydrogenase (NAD+): Cylst_0242, Cylst_5773.
- Creatinine <=> Creatine. Creatinine + H2O <=> Creatine (R01884, EC 3.5.2.10). Catalysed by creatinine amidohydrolase: Cylst_5687.
- Creatinine => N-Methylhydantoin. Creatinine + H2O <=> N-Methylhydantoin + Ammonia (R02922, EC 3.5.4.21). Catalysed by cytosine/creatinine deaminase: Cylst_4796.
- N-Methylhydantoin <=> N-Carbamoylsarcosine. ATP + N-Methylhydantoin + 2 H2O <=> ADP + Orthophosphate + N-Carbamoylsarcosine (R03187, EC 3.5.2.14). Catalysed by N-methylhydantoinase B: Cylst_4810.
- L-Glutamate 5-semialdehyde => L-Glutamate. L-Glutamate 5-semialdehyde + NAD+ + H2O <=> L-Glutamate + NADH + H+ (R00245, EC 1.2.1.88). Catalysed by RHH-type transcriptional regulator, proline utilization regulon repressor / proline dehydrogenase / delta 1-pyrroline-5-carboxylate dehydrogenase: Cylst_0893.
- (S)-1-Pyrroline-5-carboxylate => L-Glutamate. (S)-1-Pyrroline-5-carboxylate + NAD+ + 2 H2O <=> L-Glutamate + NADH + H+ (R00707, EC 1.2.1.88). Catalysed by RHH-type transcriptional regulator, proline utilization regulon repressor / proline dehydrogenase / delta 1-pyrroline-5-carboxylate dehydrogenase: Cylst_0893.
- L-1-Pyrroline-3-hydroxy-5-carboxylate => Hydroxyproline. Hydroxyproline + NAD+ <=> L-1-Pyrroline-3-hydroxy-5-carboxylate + NADH + H+ (R03291, EC 1.5.1.2). Catalysed by pyrroline-5-carboxylate reductase: Cylst_1227.
- L-1-Pyrroline-3-hydroxy-5-carboxylate => Hydroxyproline. Hydroxyproline + NADP+ <=> L-1-Pyrroline-3-hydroxy-5-carboxylate + NADPH + H+ (R03293, EC 1.5.1.2). Catalysed by pyrroline-5-carboxylate reductase: Cylst_1227.
- L-4-Hydroxyglutamate semialdehyde => L-erythro-4-Hydroxyglutamate. L-erythro-4-Hydroxyglutamate + NADH + H+ <=> L-4-Hydroxyglutamate semialdehyde + NAD+ + H2O (R05051, EC 1.2.1.88). Catalysed by RHH-type transcriptional regulator, proline utilization regulon repressor / proline dehydrogenase / delta 1-pyrroline-5-carboxylate dehydrogenase: Cylst_0893.
- L-erythro-4-Hydroxyglutamate => (4R)-4-Hydroxy-2-oxoglutarate. L-erythro-4-Hydroxyglutamate + 2-Oxoglutarate <=> (4R)-4-Hydroxy-2-oxoglutarate + L-Glutamate (R05052, EC 2.6.1.1). Catalysed by aspartate aminotransferase: Cylst_0295.
- L-1-Pyrroline-3-hydroxy-5-carboxylate => L-erythro-4-Hydroxyglutamate. L-1-Pyrroline-3-hydroxy-5-carboxylate + NAD+ + 2 H2O <=> L-erythro-4-Hydroxyglutamate + NADH + H+ (R04444, EC 1.2.1.88). Catalysed by RHH-type transcriptional regulator, proline utilization regulon repressor / proline dehydrogenase / delta 1-pyrroline-5-carboxylate dehydrogenase: Cylst_0893.
- L-1-Pyrroline-3-hydroxy-5-carboxylate => L-erythro-4-Hydroxyglutamate. L-1-Pyrroline-3-hydroxy-5-carboxylate + NADP+ + 2 H2O <=> L-erythro-4-Hydroxyglutamate + NADPH + H+ (R04445, EC 1.2.1.88). Catalysed by RHH-type transcriptional regulator, proline utilization regulon repressor / proline dehydrogenase / delta 1-pyrroline-5-carboxylate dehydrogenase: Cylst_0893.
- L-Ornithine <=> L-Proline. L-Ornithine <=> L-Proline + Ammonia (R00671, EC 4.3.1.12). Catalysed by arginine dihydrolase / ornithine cyclodeaminase: Cylst_2757.
- Peptide => L-Proline. Peptide + H2O <=> L-Proline + Peptide (R00135, EC 3.4.11.5). Catalysed by proline iminopeptidase: Cylst_2229.

## Other genes on the map
- Cylst_4379: amidase, Asp-tRNAAsn/Glu-tRNAGln amidotransferase

## Modules complete in this genome
- Polyamine biosynthesis, arginine => agmatine => putrescine => spermidine (M00133)
- Proline biosynthesis, glutamate => proline (M00015)
- Proline degradation, proline => glutamate (M00970)
